Nucleotide interconversion in Klebsiella oxytoca CHS143
Subsystem of AGORA2 Klebsiella oxytoca CHS143, a genome-scale metabolic model of Klebsiella oxytoca CHS143, version 2.01. It holds 69 reactions and 49 genes.
Reactions are grouped by the subsystem they have in other AGORA2 strains.

- 2,3-cyclic UMP(1-) + H2O => 3-UMP(2-) + H+ in the cytoplasm. 2,3-Cyclic UMP 3-nucleotidohydrolase (EC 3.1.4.16), encoded by Klebsiella_oxytoca_CHS143__.RAST.CDS.846. MetaNetX MNXR34.
- 2,3-Cyclic CMP + H2O => 3-cmp + H+ in the cytoplasm. 2,3-Cyclic CMP 3-nucleotidohydrolase (EC 3.1.4.16), encoded by Klebsiella_oxytoca_CHS143__.RAST.CDS.846. MetaNetX MNXR35.
- 2,3-Cyclic AMP + H2O => 3-AMP(2-) + H+ in the cytoplasm. 2,3-Cyclic AMP 3-nucleotidohydrolase (EC 3.1.4.16), encoded by Klebsiella_oxytoca_CHS143__.RAST.CDS.846. MetaNetX MNXR36.
- 2,3-Cyclic GMP + H2O => 3-GMP + H+ in the cytoplasm. 2,3-Cyclic GMP 3-nucleotidohydrolase (EC 3.1.4.16), encoded by Klebsiella_oxytoca_CHS143__.RAST.CDS.846. MetaNetX MNXR37.
- AMP + ATP <=> 2 ADP in the cytoplasm. Adenylate Kinase (EC 2.7.4.3), encoded by Klebsiella_oxytoca_CHS143__.RAST.CDS.1696. Rhea 12976; KEGG R00127; MetaNetX MNXR95450.
- ATP => 3,5-cyclic AMP(1-) + Diphosphate in the cytoplasm. Adenylate Cyclase (EC 4.6.1.1), encoded by Klebsiella_oxytoca_CHS143__.RAST.CDS.5500 or Klebsiella_oxytoca_CHS143__.RAST.CDS.5818 or Klebsiella_oxytoca_CHS143__.RAST.CDS.5500 or Klebsiella_oxytoca_CHS143__.RAST.CDS.5818. Rhea 15392; KEGG R00089; MetaNetX MNXR95444.
- ADPribose + H2O => AMP + 2 H+ + alpha-D-Ribose 5-phosphate in the cytoplasm. ADPribose Diphosphatase (EC 3.6.1.13), encoded by Klebsiella_oxytoca_CHS143__.RAST.CDS.249 or Klebsiella_oxytoca_CHS143__.RAST.CDS.5488. MetaNetX MNXR95480.
- AMP + H2O => Adenine + alpha-D-Ribose 5-phosphate in the cytoplasm. AMP nucleosidase (EC 3.2.2.4), encoded by Klebsiella_oxytoca_CHS143__.RAST.CDS.4087. MetaNetX MNXR68363.
- Adenine + H2O + H+ => Hypoxanthine + Ammonium in the cytoplasm. adenine deaminase (EC 3.5.4.2), encoded by Klebsiella_oxytoca_CHS143__.RAST.CDS.4248. Rhea 23691; KEGG R01244; MetaNetX MNXR95443.
- H2O + Hypoxanthine + NAD+ => H+ + NADH + Xanthine in the cytoplasm. hypoxanthine dehydrogenase (EC 1.17.1.4), encoded by Klebsiella_oxytoca_CHS143__.RAST.CDS.3841 or Klebsiella_oxytoca_CHS143__.RAST.CDS.3840. Rhea 24673; KEGG R01768; MetaNetX MNXR100747.
- phosphate + xanthosine <=> alpha-D-Ribose 1-phosphate + Xanthine in the cytoplasm. Purine-Nucleoside Phosphorylase (Xanthosine) (EC 2.4.2.-, 2.4.2.1), encoded by Klebsiella_oxytoca_CHS143__.RAST.CDS.2691 or Klebsiella_oxytoca_CHS143__.RAST.CDS.1748 or Klebsiella_oxytoca_CHS143__.RAST.CDS.1105 or Klebsiella_oxytoca_CHS143__.RAST.CDS.4503. Rhea 27641; KEGG R02297; MetaNetX MNXR103349.
- Adenosine + phosphate <=> Adenine + alpha-D-Ribose 1-phosphate in the cytoplasm. Purine-Nucleoside Phosphorylase (Adenosine) (EC 2.4.2.1), encoded by Klebsiella_oxytoca_CHS143__.RAST.CDS.2691 or Klebsiella_oxytoca_CHS143__.RAST.CDS.1748 or Klebsiella_oxytoca_CHS143__.RAST.CDS.1105 or Klebsiella_oxytoca_CHS143__.RAST.CDS.4503. Rhea 27645; KEGG R01561; MetaNetX MNXR103343.
- P(1),P(4)-bis(5-adenosyl) tetraphosphate(4-) + H2O => 2 ADP + 2 H+ in the cytoplasm. Ap4A hydrolase (EC 3.6.1.41), encoded by Klebsiella_oxytoca_CHS143__.RAST.CDS.1194. MetaNetX MNXR734.
- H2O + adenosine 3,5-bismonophosphate(4-) => AMP + phosphate in the cytoplasm. 3, 5-Bisphosphate Nucleotidase (EC 3.1.3.7, 3.1.3.97), encoded by Klebsiella_oxytoca_CHS143__.RAST.CDS.848. Rhea 10043; KEGG R00188; MetaNetX MNXR96321.
- ATP + Cytidine => ADP + CMP + H+ in the cytoplasm. ATPcytidine 5-Phosphotransferase (EC 2.7.1.213, 2.7.1.48), encoded by Klebsiella_oxytoca_CHS143__.RAST.CDS.4201. Rhea 24677; KEGG R00513; MetaNetX MNXR97041.
- Cytidine + GTP => CMP + GDP + H+ in the cytoplasm. cytidine kinase (GTP) (EC 2.7.1.213, 2.7.1.48), encoded by Klebsiella_oxytoca_CHS143__.RAST.CDS.4201. Rhea 28165; KEGG R00517; MetaNetX MNXR97042.
- ATP + CMP <=> ADP + CDP in the cytoplasm. Cytidylate Kinase (CMP) (EC 2.7.4.14, 2.7.4.25), encoded by Klebsiella_oxytoca_CHS143__.RAST.CDS.2337. Rhea 11603; KEGG R00512; MetaNetX MNXR97047.
- ATP + CDP <=> ADP + CTP in the cytoplasm. Nucleoside-Diphosphate Kinase (ATP:CDP) (EC 2.7.4.6), encoded by Klebsiella_oxytoca_CHS143__.RAST.CDS.4601. Rhea 25240; KEGG R00570; MetaNetX MNXR101936.
- CTP + H2O + H+ => Ammonium + UTP in the cytoplasm. dCTP deaminase (EC 3.5.4.13), encoded by Klebsiella_oxytoca_CHS143__.RAST.CDS.4200. MetaNetX MNXR82167.
- ATP + Ammonium + UTP => ADP + CTP + 2 H+ + phosphate in the cytoplasm. CTP Synthase (NH3) (EC 6.3.4.2), encoded by Klebsiella_oxytoca_CHS143__.RAST.CDS.2692 or Klebsiella_oxytoca_CHS143__.RAST.CDS.4981. Rhea 16600; KEGG R00571; MetaNetX MNXR96944.
- CTP + Reduced thioredoxin => dCTP + H2O + Oxidized thioredoxin in the cytoplasm. ribonucleoside-triphosphate reductase (CTP) (EC 1.17.4.2), encoded by Klebsiella_oxytoca_CHS143__.RAST.CDS.884. KEGG R02022; MetaNetX MNXR104076.
- dCTP + H2O + H+ => dUTP + Ammonium in the cytoplasm. dCTP deaminase (EC 3.5.4.13), encoded by Klebsiella_oxytoca_CHS143__.RAST.CDS.4200. Rhea 22683; KEGG R02325; MetaNetX MNXR97201.
- ATP + dUDP <=> ADP + dUTP in the cytoplasm. Nucleoside-Diphosphate Kinase (ATP:dUDP) (EC 2.7.4.6), encoded by Klebsiella_oxytoca_CHS143__.RAST.CDS.4601. Rhea 28585; KEGG R02331; MetaNetX MNXR101938.
- ATP + dCDP <=> ADP + dCTP in the cytoplasm. Nucleoside-Diphosphate Kinase (ATP:dCDP) (EC 2.7.4.6), encoded by Klebsiella_oxytoca_CHS143__.RAST.CDS.4601. Rhea 27681; KEGG R02326; MetaNetX MNXR101939.
- Cytidine + UTP => CMP + H+ + UDP in the cytoplasm. UTPcytidine 5-phosphotransferase (EC 2.7.1.48), encoded by Klebsiella_oxytoca_CHS143__.RAST.CDS.4201. MetaNetX MNXR73672.
- ATP + UDP <=> ADP + UTP in the cytoplasm. Nucleoside-Diphosphate Kinase (ATP:UDP) (EC 2.7.4.6), encoded by Klebsiella_oxytoca_CHS143__.RAST.CDS.4601. Rhea 25101; KEGG R00156; MetaNetX MNXR101935.
- Reduced thioredoxin + UTP => dUTP + H2O + Oxidized thioredoxin in the cytoplasm. ribonucleoside-triphosphate reductase (UTP) (EC 1.17.4.2), encoded by Klebsiella_oxytoca_CHS143__.RAST.CDS.884. KEGG R02023; MetaNetX MNXR104079.
- CDP + Reduced thioredoxin => dCDP + H2O + Oxidized thioredoxin in the cytoplasm. Ribonucleoside-Diphosphate Reductase (CDP) (EC 1.17.4.1), encoded by Klebsiella_oxytoca_CHS143__.RAST.CDS.4370 or (Klebsiella_oxytoca_CHS143__.RAST.CDS.4834 and Klebsiella_oxytoca_CHS143__.RAST.CDS.4833 and Klebsiella_oxytoca_CHS143__.RAST.CDS.4832) or Klebsiella_oxytoca_CHS143__.RAST.CDS.4369. KEGG R02024; MetaNetX MNXR104064.
- ATP + dCMP <=> ADP + dCDP in the cytoplasm. Cytidylate Kinase (dCMP) (EC 2.7.4.13, 2.7.4.14, 2.7.4.25), encoded by Klebsiella_oxytoca_CHS143__.RAST.CDS.2337. Rhea 25097; KEGG R01665; MetaNetX MNXR97053.
- ATP + dGMP <=> ADP + dGDP in the cytoplasm. Deoxyguanylate Kinase (dGMP:ATP) (EC 2.7.4.12, 2.7.4.13, 2.7.4.8), encoded by Klebsiella_oxytoca_CHS143__.RAST.CDS.287 or Klebsiella_oxytoca_CHS143__.RAST.CDS.746. Rhea 12700; KEGG R02090; MetaNetX MNXR97320.
- ATP + dGDP <=> ADP + dGTP in the cytoplasm. Nucleoside-Diphosphate Kinase (ATP:dGDP) (EC 2.7.4.6), encoded by Klebsiella_oxytoca_CHS143__.RAST.CDS.4601. Rhea 27693; KEGG R01857; MetaNetX MNXR96118.
- dGTP + H2O => Deoxyguanosine + triphosphate(5-) in the cytoplasm. Nucleoside triphosphate tripolyhydrolase (EC 3.1.5.1), encoded by Klebsiella_oxytoca_CHS143__.RAST.CDS.1339. MetaNetX MNXR69563.
- AMP + triphosphate(5-) <=> ADP + Diphosphate in the cytoplasm. adenylate kinase (Inorganic triphosphate) (EC 2.7.4.3), encoded by Klebsiella_oxytoca_CHS143__.RAST.CDS.1696. MetaNetX MNXR480.
- ATP + Deoxyuridine => ADP + dUMP + H+ in the cytoplasm. Deoxyuridine Kinase (ATP:Deoxyuridine) (EC 2.7.1.145, 2.7.1.21), encoded by Klebsiella_oxytoca_CHS143__.RAST.CDS.3782. Rhea 28209; KEGG R02099; MetaNetX MNXR97817.
- dUMP + 5,10-Methylenetetrahydrofolate => 7,8-Dihydrofolate + dTMP in the cytoplasm. Thymidylate Synthase (EC 2.1.1.45), encoded by Klebsiella_oxytoca_CHS143__.RAST.CDS.5076. KEGG R02101; MetaNetX MNXR104889.
- ATP + dTMP => ADP + dTDP in the cytoplasm. DTMP Kinase (EC 2.7.4.12, 2.7.4.13, 2.7.4.9), encoded by Klebsiella_oxytoca_CHS143__.RAST.CDS.2580. Rhea 13520; KEGG R02094; MetaNetX MNXR97804.
- ATP + dTDP <=> ADP + dTTP in the cytoplasm. Nucleoside-Diphosphate Kinase (ATP:dTDP) (EC 2.7.4.6), encoded by Klebsiella_oxytoca_CHS143__.RAST.CDS.4601. Rhea 27685; KEGG R02093; MetaNetX MNXR101937.
- Deoxyuridine + phosphate <=> 2-Deoxy-D-ribose 1-phosphate + uracil in the cytoplasm. Deoxyuridine Phosphorylase (EC 2.4.2.1, 2.4.2.2, 2.4.2.3, 2.4.2.4), encoded by Klebsiella_oxytoca_CHS143__.RAST.CDS.1105 or Klebsiella_oxytoca_CHS143__.RAST.CDS.2691 or Klebsiella_oxytoca_CHS143__.RAST.CDS.1748. Rhea 22827; KEGG R02484; MetaNetX MNXR97818.
- Guanosine 3-diphosphate 5-triphosphate + H2O => H+ + phosphate + Guanosine 3,5-bis(diphosphate) in the cytoplasm. guanosine-5-triphosphate,3-diphosphate diphosphatase (EC 3.6.1.40), encoded by Klebsiella_oxytoca_CHS143__.RAST.CDS.5796. MetaNetX MNXR69191.
- H2O + Guanosine 3,5-bis(diphosphate) => GDP + Diphosphate in the cytoplasm. guanosine-3,5-bis(diphosphate) 3-diphosphatase (EC 3.1.7.2), encoded by Klebsiella_oxytoca_CHS143__.RAST.CDS.285. MetaNetX MNXR69771.
- H2O + Inosine => Hypoxanthine + D-ribose in the cytoplasm. Inosine hydrolase (EC 3.2.2.8), encoded by Klebsiella_oxytoca_CHS143__.RAST.CDS.1163 or Klebsiella_oxytoca_CHS143__.RAST.CDS.3054. MetaNetX MNXR69281.
- ATP + GDP <=> ADP + GTP in the cytoplasm. Nucleoside-Diphosphate Kinase (ATP:GDP) (EC 2.7.4.6), encoded by Klebsiella_oxytoca_CHS143__.RAST.CDS.4601. Rhea 27689; KEGG R00330; MetaNetX MNXR96119.
- dAMP(2-) + H2O => 2-deoxyadenosine + phosphate in the cytoplasm. 5-Nucleotidase (dAMP) (EC 3.1.3.5, 3.1.3.89), encoded by Klebsiella_oxytoca_CHS143__.RAST.CDS.26 or Klebsiella_oxytoca_CHS143__.RAST.CDS.1701. Rhea 29374; KEGG R02088; MetaNetX MNXR102036.
- 2-deoxyadenosine + H2O + H+ => Deoxyinosine + Ammonium in the cytoplasm. Deoxyadenosine Deaminase (EC 3.5.4.4), encoded by Klebsiella_oxytoca_CHS143__.RAST.CDS.3576. Rhea 28193; KEGG R02556; MetaNetX MNXR97076.
- AMP + H2O => Adenosine + phosphate in the cytoplasm. 5-Nucleotidase (AMP) (EC 3.1.3.5), encoded by Klebsiella_oxytoca_CHS143__.RAST.CDS.1701 or Klebsiella_oxytoca_CHS143__.RAST.CDS.26. Rhea 29378; KEGG R00183; MetaNetX MNXR102037.
- dGMP + H2O => Deoxyguanosine + phosphate in the cytoplasm. 5-Nucleotidase (dGMP) (EC 3.1.3.5, 3.1.3.89), encoded by Klebsiella_oxytoca_CHS143__.RAST.CDS.26 or Klebsiella_oxytoca_CHS143__.RAST.CDS.1701. Rhea 29382; KEGG R01968; MetaNetX MNXR102038.
- ADP + Reduced thioredoxin => dADP + H2O + Oxidized thioredoxin in the cytoplasm. Ribonucleoside-Diphosphate Reductase (ADP) (EC 1.17.4.1), encoded by Klebsiella_oxytoca_CHS143__.RAST.CDS.4370 or (Klebsiella_oxytoca_CHS143__.RAST.CDS.4832 and Klebsiella_oxytoca_CHS143__.RAST.CDS.4833 and Klebsiella_oxytoca_CHS143__.RAST.CDS.4834) or Klebsiella_oxytoca_CHS143__.RAST.CDS.4369. KEGG R02017; MetaNetX MNXR104060.
- dATP + GMP <=> dADP + GDP in the cytoplasm. guanylate kinase (GMPdATP) (EC 2.7.4.8), encoded by Klebsiella_oxytoca_CHS143__.RAST.CDS.287 or Klebsiella_oxytoca_CHS143__.RAST.CDS.746. MetaNetX MNXR69139.
- ATP + dADP <=> ADP + dATP in the cytoplasm. Nucleoside-Diphosphate Kinase (ATP:dADP) (EC 2.7.4.6), encoded by Klebsiella_oxytoca_CHS143__.RAST.CDS.4601. Rhea 27677; KEGG R01137; MetaNetX MNXR101940.
- ATP + dAMP(2-) <=> ADP + dADP in the cytoplasm. ATP:AMP Phosphotransferase Ec:2.7.4.11, encoded by Klebsiella_oxytoca_CHS143__.RAST.CDS.1696. MetaNetX MNXR68634.
- GDP + Reduced thioredoxin => dGDP + H2O + Oxidized thioredoxin in the cytoplasm. Ribonucleoside-Diphosphate Reductase (GDP) (EC 1.17.4.1), encoded by Klebsiella_oxytoca_CHS143__.RAST.CDS.4370 or (Klebsiella_oxytoca_CHS143__.RAST.CDS.4832 and Klebsiella_oxytoca_CHS143__.RAST.CDS.4834 and Klebsiella_oxytoca_CHS143__.RAST.CDS.4833) or Klebsiella_oxytoca_CHS143__.RAST.CDS.4369. KEGG R02019; MetaNetX MNXR104062.
- Reduced thioredoxin + UDP => dUDP + H2O + Oxidized thioredoxin in the cytoplasm. Ribonucleoside-Diphosphate Reductase (UDP) (EC 1.17.4.1), encoded by Klebsiella_oxytoca_CHS143__.RAST.CDS.4370 or (Klebsiella_oxytoca_CHS143__.RAST.CDS.4832 and Klebsiella_oxytoca_CHS143__.RAST.CDS.4834 and Klebsiella_oxytoca_CHS143__.RAST.CDS.4833) or Klebsiella_oxytoca_CHS143__.RAST.CDS.4369. KEGG R02018; MetaNetX MNXR104066.
- ATP + Reduced thioredoxin => dATP + H2O + Oxidized thioredoxin in the cytoplasm. ribonucleoside-triphosphate reductase (ATP) (EC 1.17.4.2), encoded by Klebsiella_oxytoca_CHS143__.RAST.CDS.884. KEGG R02014; MetaNetX MNXR104070.
- GTP + Reduced thioredoxin => dGTP + H2O + Oxidized thioredoxin in the cytoplasm. ribonucleoside-triphosphate reductase (GTP) (EC 1.17.4.2), encoded by Klebsiella_oxytoca_CHS143__.RAST.CDS.884. KEGG R02020; MetaNetX MNXR104073.
- ATP + H+ + sulfate => 5-adenylyl sulfate(2-) + Diphosphate in the cytoplasm. Sulfate Adenylyltransferase (EC 2.7.7.4), encoded by Klebsiella_oxytoca_CHS143__.RAST.CDS.4963 or Klebsiella_oxytoca_CHS143__.RAST.CDS.4962. KEGG R00529; MetaNetX MNXR104240.
- 5-adenylyl sulfate(2-) + ATP => ADP + H+ + Phosphoadenosine phosphosulfate in the cytoplasm. Adenylyl-Sulfate Kinase (EC 2.7.1.25), encoded by Klebsiella_oxytoca_CHS143__.RAST.CDS.4961. Rhea 24155; KEGG R00509; MetaNetX MNXR95159.
- ATP + Thymidine => ADP + dTMP + H+ in the cytoplasm. Thymidine Kinase (ATP:Thymidine) (EC 2.7.1.145, 2.7.1.21), encoded by Klebsiella_oxytoca_CHS143__.RAST.CDS.3782. KEGG R01567; MetaNetX MNXR104885.
- L-aspartate + GTP + IMP => N6-(1,2-Dicarboxyethyl)-AMP + GDP + 2 H+ + phosphate in the cytoplasm. Adenylosuccinate Synthase (EC 6.3.4.4), encoded by Klebsiella_oxytoca_CHS143__.RAST.CDS.813. Rhea 15756; KEGG R01135; MetaNetX MNXR95495.
- Cytidine + ITP(3-) => CMP + H+ + IDP(3-) in the cytoplasm. ITPcytidine 5-phosphotransferase (EC 2.7.4.14), encoded by Klebsiella_oxytoca_CHS143__.RAST.CDS.2337. MetaNetX MNXR73711.
- ATP + IDP(3-) <=> ADP + ITP(3-) in the cytoplasm. Nucleoside-Diphosphate Kinase (ATP:IDP) (EC 2.7.4.6), encoded by Klebsiella_oxytoca_CHS143__.RAST.CDS.4601. Rhea 30350; KEGG R00722; MetaNetX MNXR101941.
- ATP + GMP <=> ADP + GDP in the cytoplasm. Guanylate Kinase (GMP:ATP) (EC 2.7.4.8), encoded by Klebsiella_oxytoca_CHS143__.RAST.CDS.746 or Klebsiella_oxytoca_CHS143__.RAST.CDS.287. Rhea 20783; KEGG R00332; MetaNetX MNXR100144.
- GMP + 2 H+ + NADPH => IMP + NADP+ + Ammonium in the cytoplasm. GMP Reductase (EC 1.7.1.7), encoded by Klebsiella_oxytoca_CHS143__.RAST.CDS.1259. Rhea 17188; KEGG R01134; MetaNetX MNXR100382.
- H2O + IMP + NAD+ => H+ + NADH + Xanthosine 5-phosphate in the cytoplasm. IMP Dehydrogenase (EC 1.1.1.205), encoded by Klebsiella_oxytoca_CHS143__.RAST.CDS.4586. Rhea 11711; KEGG R01130; MetaNetX MNXR100830.
- ATP + L-glutamine + H2O + Xanthosine 5-phosphate => AMP + L-glutamate + GMP + 2 H+ + Diphosphate in the cytoplasm. GMP Synthase (EC 6.3.5.2), encoded by Klebsiella_oxytoca_CHS143__.RAST.CDS.4585. Rhea 11683; KEGG R01231; MetaNetX MNXR100384.
- GMP + H2O => Guanosine + phosphate in the cytoplasm. 5-Nucleotidase (GMP) (EC 3.1.3.5), encoded by Klebsiella_oxytoca_CHS143__.RAST.CDS.26 or Klebsiella_oxytoca_CHS143__.RAST.CDS.1701. Rhea 27717; KEGG R01227; MetaNetX MNXR100381.
- Guanosine + H2O => Guanine + D-ribose in the cytoplasm. Guanosine ribohydrolase (EC 3.2.2.1), encoded by Klebsiella_oxytoca_CHS143__.RAST.CDS.3054 or Klebsiella_oxytoca_CHS143__.RAST.CDS.1163. MetaNetX MNXR69180.
- ATP + Guanosine => ADP + GMP + H+ in the cytoplasm. guanosine kinase (EC 2.7.1.73), encoded by Klebsiella_oxytoca_CHS143__.RAST.CDS.1698. MetaNetX MNXR2817.
- H2O + Xanthosine 5-phosphate => phosphate + xanthosine in the cytoplasm. 5-Nucleotidase (XMP) (EC 3.1.3.5), encoded by Klebsiella_oxytoca_CHS143__.RAST.CDS.26 or Klebsiella_oxytoca_CHS143__.RAST.CDS.1701. Rhea 28533; KEGG R02719; MetaNetX MNXR102029.
- H2O + xanthosine => D-ribose + Xanthine in the cytoplasm. Xanthosine hydrolase (EC 3.2.2.8), encoded by Klebsiella_oxytoca_CHS143__.RAST.CDS.1163 or Klebsiella_oxytoca_CHS143__.RAST.CDS.3054. MetaNetX MNXR70077.

Genes: Klebsiella_oxytoca_CHS143__.RAST.CDS.846, Klebsiella_oxytoca_CHS143__.RAST.CDS.4248, Klebsiella_oxytoca_CHS143__.RAST.CDS.1696, Klebsiella_oxytoca_CHS143__.RAST.CDS.5500, Klebsiella_oxytoca_CHS143__.RAST.CDS.5818, Klebsiella_oxytoca_CHS143__.RAST.CDS.249, Klebsiella_oxytoca_CHS143__.RAST.CDS.5488, Klebsiella_oxytoca_CHS143__.RAST.CDS.4961, Klebsiella_oxytoca_CHS143__.RAST.CDS.813, Klebsiella_oxytoca_CHS143__.RAST.CDS.4087, Klebsiella_oxytoca_CHS143__.RAST.CDS.1194, Klebsiella_oxytoca_CHS143__.RAST.CDS.848, Klebsiella_oxytoca_CHS143__.RAST.CDS.2692, Klebsiella_oxytoca_CHS143__.RAST.CDS.4981, Klebsiella_oxytoca_CHS143__.RAST.CDS.4201, Klebsiella_oxytoca_CHS143__.RAST.CDS.2337, Klebsiella_oxytoca_CHS143__.RAST.CDS.3576, Klebsiella_oxytoca_CHS143__.RAST.CDS.4200, Klebsiella_oxytoca_CHS143__.RAST.CDS.287, Klebsiella_oxytoca_CHS143__.RAST.CDS.746, Klebsiella_oxytoca_CHS143__.RAST.CDS.2580, Klebsiella_oxytoca_CHS143__.RAST.CDS.3782, Klebsiella_oxytoca_CHS143__.RAST.CDS.1105, Klebsiella_oxytoca_CHS143__.RAST.CDS.2691, Klebsiella_oxytoca_CHS143__.RAST.CDS.1748, Klebsiella_oxytoca_CHS143__.RAST.CDS.1259, Klebsiella_oxytoca_CHS143__.RAST.CDS.4585, Klebsiella_oxytoca_CHS143__.RAST.CDS.3054, Klebsiella_oxytoca_CHS143__.RAST.CDS.1163, Klebsiella_oxytoca_CHS143__.RAST.CDS.1698, Klebsiella_oxytoca_CHS143__.RAST.CDS.5796, Klebsiella_oxytoca_CHS143__.RAST.CDS.3841, Klebsiella_oxytoca_CHS143__.RAST.CDS.3840, Klebsiella_oxytoca_CHS143__.RAST.CDS.4586, Klebsiella_oxytoca_CHS143__.RAST.CDS.4601, Klebsiella_oxytoca_CHS143__.RAST.CDS.26, Klebsiella_oxytoca_CHS143__.RAST.CDS.1701, Klebsiella_oxytoca_CHS143__.RAST.CDS.1339, Klebsiella_oxytoca_CHS143__.RAST.CDS.285, Klebsiella_oxytoca_CHS143__.RAST.CDS.4503, Klebsiella_oxytoca_CHS143__.RAST.CDS.4370, Klebsiella_oxytoca_CHS143__.RAST.CDS.4832, Klebsiella_oxytoca_CHS143__.RAST.CDS.4833, Klebsiella_oxytoca_CHS143__.RAST.CDS.4834, Klebsiella_oxytoca_CHS143__.RAST.CDS.4369, Klebsiella_oxytoca_CHS143__.RAST.CDS.884, Klebsiella_oxytoca_CHS143__.RAST.CDS.4963, Klebsiella_oxytoca_CHS143__.RAST.CDS.4962, Klebsiella_oxytoca_CHS143__.RAST.CDS.5076